IMP biosynthesis via salvage pathway in Marinithermofilum abyssi

Class: Purine metabolism. Proteins placed by automatic annotation (unreviewed entries).

Sub-pathway: IMP from hypoxanthine
Step 1 of 1: hypoxanthine phosphoribosyltransferase (EC 2.4.2.8). Genes: hprT (GCM10011571_24760, A0A8J2YDY9)
  GMP + diphosphate = guanine + 5-phospho-alpha-D-ribose 1-diphosphate [RHEA:25424]
  IMP + diphosphate = hypoxanthine + 5-phospho-alpha-D-ribose 1-diphosphate [RHEA:17973]
